Organism: Melittangium boletus DSM 14713, genome GCF_002305855.1 (Myxococcota); 1 of 46 orthologous groups of one pathway present.

- Csa3, CRISPR-associated protein Csa3, CARF domain (COG3415): MEBOL_RS41005 (WP_157774814.1, 142 aa)
Not found in this genome: Cas3 (COG1203), Csm5 (COG1332), Cmr4 (COG1336), Csm3 (COG1337), Cas2 (COG1343), Cas10 (COG1353), Cmr1 (COG1367), Csm2 (COG1421), Cas4 (COG1468), Csx1 (COG1517), Cas1 (COG1518), Csm4 (COG1567), Cas6 (COG1583), Cmr6 (COG1604), Cas5 (COG1688), Cmr3 (COG1769), Cas7 (COG1857), Cas3 (COG2254), Cmr5 (COG3337), Cas9 (COG3513), Cas7 (COG3649), Csm6 (COG4006), Cas4 (COG4343), Cas6a (COG5551), Cas10d (COG5930), Cas12a (COG5931), Cas3f (COG5932), Cas5f (COG5933), Cas6e (COG5934), Cas6f (COG5935), Cas7f (COG5936), Cas8a4 (COG5937), Cas8b1 (COG5938), Cas8b2 (COG5939), Cas8b3 (COG5940), Cas8c (COG5941), Cas8e (COG5942), Cas8f (COG5943), Cas8g1 (COG5944), Csb1gr7 (COG5945), Csb5gr5 (COG5946), Csc1gr5 (COG5947), Csc2gr7 (COG5948), Cse2gr11 (COG5949), Csx10gr5 (COG5950)

Pathway or system: CRISPR-Cas system.
